# Inositol phosphate metabolism - Thiomicrolovo sulfuroxydans
KEGG pathway tsul00562
Organism: Thiomicrolovo sulfuroxydans (Prokaryotes > Bacteria > Campylobacterota > Thiomicrolovo)
Projected from a reference pathway through KEGG orthologs, so not all of it need apply to this organism.
Only part of this genome's gene assignments is listed here.
Class: Metabolism > Carbohydrate metabolism

## Reactions
- 1D-myo-Inositol 3-phosphate => myo-Inositol. 1D-myo-Inositol 3-phosphate + H2O <=> myo-Inositol + Orthophosphate (R01187, EC 3.1.3.25). Catalysed by myo-inositol-1(or 4)-monophosphatase: LOH54_00160.
- Inositol 1-phosphate => myo-Inositol. Inositol 1-phosphate + H2O <=> myo-Inositol + Orthophosphate (R01185, EC 3.1.3.25). Catalysed by myo-inositol-1(or 4)-monophosphatase: LOH54_00160.
- Glycerone phosphate => D-Glyceraldehyde 3-phosphate. D-Glyceraldehyde 3-phosphate <=> Glycerone phosphate (R01015, EC 5.3.1.1). Catalysed by triosephosphate isomerase (TIM): LOH54_02945.
- myo-Inositol 4-phosphate => myo-Inositol. myo-Inositol 4-phosphate + H2O <=> myo-Inositol + Orthophosphate (R01186, EC 3.1.3.25). Catalysed by myo-inositol-1(or 4)-monophosphatase: LOH54_00160.
